Tetrahydrofolate biosynthesis in Anaerocolumna xylanovorans DSM 12503

Class: Cofactor biosynthesis. Proteins placed by automatic annotation (unreviewed entries).

Sub-pathway: 5,6,7,8-tetrahydrofolate from 7,8-dihydrofolate
Step 1 of 1: dihydrofolate reductase (EC 1.5.1.3). Genes: SAMN02745217_02917 (A0A1M7YDW0)
  (6S)-5,6,7,8-tetrahydrofolate + NADP(+) = 7,8-dihydrofolate + NADPH + H(+) [RHEA:15009]
